(R)-pantothenate biosynthesis in Mesorhizobium amorphae CCNWGS0123

Class: Cofactor biosynthesis. Proteins placed by automatic annotation (unreviewed entries).

Sub-pathway: (R)-pantoate from 3-methyl-2-oxobutanoate
Step 1 of 2: 3-methyl-2-oxobutanoate hydroxymethyltransferase (EC 2.1.2.11). Genes: panB (MEA186_06947, G6Y615), panB (MEA186_28872, G6YIF4)
  (6R)-5,10-methylene-5,6,7,8-tetrahydrofolate + 3-methyl-2-oxobutanoate + H2O = 2-dehydropantoate + (6S)-5,6,7,8-tetrahydrofolate [RHEA:11824]
Step 2 of 2: 2-dehydropantoate 2-reductase (EC 1.1.1.169). Genes: MEA186_05926 (G6Y5H6), MEA186_34144 (G6YLE3)
  (R)-pantoate + NADP(+) = 2-dehydropantoate + NADPH + H(+) [RHEA:16233]

Sub-pathway: beta-alanine from L-aspartate
Step 1 of 1: aspartate 1-decarboxylase (EC 4.1.1.11). Genes: panD (MEA186_28822, G6YIE4)
  L-aspartate + H(+) = beta-alanine + CO2 [RHEA:19497]

Sub-pathway: (R)-pantothenate from (R)-pantoate and beta-alanine
Step 1 of 1: pantoate--beta-alanine ligase (AMP-forming) (EC 6.3.2.1). Genes: panC (MEA186_00586, G6Y2H6), panC (MEA186_06952, G6Y616)
  (R)-pantoate + beta-alanine + ATP = (R)-pantothenate + AMP + diphosphate + H(+) [RHEA:10912]
